Pathway: Folate transport and metabolism - Providencia manganoxydans
KEGG pathway pmag04981
Organism: Providencia manganoxydans (Prokaryotes > Bacteria > Enterobacteria > Providencia)
Projected from a reference pathway through KEGG orthologs, so not all of it need apply to this organism.
Only part of this genome's gene assignments is listed here.
Class: Organismal Systems > Digestive system

Genes:
  folA (JI723_16020): dihydrofolate reductase [K00287; EC 1.5.1.3]
  metH (JI723_02290): methionine synthase [K00548; EC 2.1.1.13]
